EMBL GEMs Jannaschia aquimarina GSW M26: Carbohydrates and related molecules
Organism: Jannaschia aquimarina GSW M26
9 reactions and 6 genes.
The model file names no subsystems; reactions are grouped by the subsystem or pathway that their identifiers have in BiGG, VMH, KEGG or MetaCyc, so a group may be only a fragment of its pathway.

1. Aldehyde dehydrogenase  propanal  NAD (ALDD3)
   H2O + NAD+ + Propanal => 2 H+ + NADH + Propionate (n-C3:0)  (cytosol)
   Genes: WP_043917269.1

2. Aldehyde dehydrogenase  aminoacetaldehyde  NAD (ALDD31_1)
   H2O + NAD+ + Aminoacetaldehyde => Glycine + H+ + NADH  (cytosol)
   Genes: WP_043917269.1

3. FORAMD, EC 3.5.1.49
   H2O + Formamide => Formate + Ammonium  (cytosol)
   Genes: WP_043918327.1

4. Galactarate dehydratase (GALCTD_1), EC 4.2.1.42
   D Galactarate => H2O + 5 Dehydro 4 deoxy D glucarate  (cytosol)
   Genes: WP_043919841.1

5. 5 dehydro 4 deoxyglucarate aldolase (GLCRAL_1), EC 4.1.2.20
   5 Dehydro 4 deoxy D glucarate => Pyruvate + 2 Hydroxy 3 oxopropanoate  (cytosol)

6. 2 hydroxy 3 oxopropionate reductase  NAD (HOXPRx), EC 1.1.1, 1.1.1.60
   (R)-Glycerate + NAD+ <=> H+ + NADH + 2 Hydroxy 3 oxopropanoate  (cytosol)
   Genes: WP_043919144.1

7. Inositol catabolic reactions  lumped (INSCR)
   ATP + 2-Inosose => ADP + Dihydroxyacetone phosphate + 2 H+ + Malonate semialdehyde  (cytosol)

8. Maltodextrin glucosidase  dextrin (MLTG6)
   2 H2O + Dextrin => 2 D-Glucose  (cytosol)
   Genes: WP_043916915.1

9. Tartrate decarboxylase (TARTDC), EC 4.1.1.73
   H+ + L-tartrate => CO2 + (R)-Glycerate  (cytosol)
   Genes: WP_043918939.1